Breakdown of the nuclear lamina

Organism: Canis familiaris
Source: Reactome R-CFA-352238

Inferred computationally, by protein orthology, from the curated human pathway; names of forms and residue numbers follow that pathway's proteins.

Evidence (PubMed): 12655297

Part of: Apoptotic cleavage of cellular proteins

Steps in order:

(1) Caspase-6 translocates to the nucleus
Equation: active caspase-6 [cytosol] → active caspase-6 [nucleoplasm]
Where:
  active caspase-6 = complex of 2 CASP6(24-179):CASP6(194-293)
  CASP6(24-179):CASP6(194-293) = complex of CASP6(24-179), CASP6(194-293)
Evidence (PubMed): 18445618
Followed by: step 3, step 2
Leads on, in another pathway, to: Cleavage of Satb1 (in Apoptotic cleavage of cellular proteins)

(2) Caspase-mediated cleavage of Lamin B1
Equation: LMNB1 [nucleoplasm] → LMNB1(1-231) [nuclear envelope] + LMNB1(232-586) [nuclear envelope]
Enzyme or catalyst: active caspase-6 [nucleoplasm], cysteine-type endopeptidase activity (EC 3.4.22.-)
Evidence (PubMed): 8663580, 8978814

(3) Caspase-mediated cleavage of Lamin A
Equation: LMNA [nucleoplasm] → LMNA(1-230) [nuclear envelope] + LMNA(231-664) [nuclear envelope]
Enzyme or catalyst: active caspase-6 [nucleoplasm], cysteine-type endopeptidase activity (EC 3.4.22.-)
Evidence (PubMed): 8655646, 8663580

Genes (3): CASP6, LMNA, LMNB1